Exchange and demand reactions in Cutaneotrichosporon curvatum
Subsystem of iNP636_Coleaginosus_ATCC20509_mod_names_V2 (Waschina/cobrar), a genome-scale metabolic model of Cutaneotrichosporon curvatum. It holds 189 reactions.

Boundary reactions, [cytoplasm], leaves the system: 2',3'-cyclic AMP; biomass; YHR005C, myristoylated at G2, palmitoylated at C3; palmitoylated YAL014C; palmitoylated YAL030W; palmitoylated YBR023C; palmitoylated YDR468C; lipid_body.
Boundary reactions, [endoplasmic reticulum], leaves the system: O-mannosylated protein; farnesylated protein with methylated C-terminal; geranylgeranylated protein with methylated C-terminal; glycan G13046; episteryl palmitoleate; lanosteryl palmitoleate.
Boundary reactions, [vacuolar membrane], leaves the system: palmitoylated YEL013W.
Boundary reactions, [vacuole], leaves the system: PIB1:phosphatidylinositol 3-phosphate.
Boundary reactions, [cell envelope], leaves the system: 1D-myo-inositol 4,5-bisphosphate:AVO1:AVO2:BIT61:LST8:SLM1:TOR2:TSC11; 1D-myo-inositol 4,5-bisphosphate:AVO1:AVO2:BIT61:LST8:SLM2:TOR2:TSC11.
Boundary reactions, [extracellular], leaves the system: (1->3)-beta-D-glucan; (R)-carnitine; (R)-lactate; (R)-pantothenate; (R,R)-2,3-butanediol; (S)-3-methyl-2-oxopentanoate; (S)-lactate; (S)-malate; 1-(sn-glycero-3-phospho)-1D-myo-inositol; 1-acylglycerophosphocholine; 2'-deoxyadenosine; deoxycytidine; 2'-deoxyguanosine; 2'-deoxyinosine; 2'-deoxyuridine; 2-hydroxybutyric acid; 2-isopropylmalate; 2-methylbutanol; 2-methylbutanal; 2-methylbutyl acetate; 2-oxoglutarate; 2-phenylethanol; 3-methylbutanal; 4-aminobenzoate; 5-aminolevulinate; 7,8-diaminononanoate; 8-amino-7-oxononanoate; 9H-xanthine; acetaldehyde; acetate; adenine; adenosine; adenosine 3',5'-bismonophosphate; allantoate; allantoin; alpha,alpha-trehalose; alpha-D-glucosamine 6-phosphate; ammonium; bicarbonate; biotin; carbon dioxide; choline; citrate(3-); cytidine; cytosine; D-arabinose; D-fructose; D-galactose; D-galacturonate; D-glucitol; D-mannose; D-ribose; D-xylose; decanoate; dTTP; episterol; ergosterol; ethanol; ethanolamine; ethyl acetate; fatty acid; fecosterol; FMN; formate; fumarate; gamma-amino-gamma-cyanobutanoic acid; gamma-aminobutyrate; glutathione; glutathione disulfide; glycerol; L-glycine; glycolaldehyde; glyoxylate; guanine; guanosine; hexadecanal; hypoxanthine; indol-3-ylacetaldehyde; inosine; isoamyl acetate; isoamylol; isobutanol; isobutyl acetate; isobutyraldehyde; L-alanine; L-arabinitol; L-arabinose; L-arginine; L-asparagine; L-aspartate; L-cysteine; L-glucitol; L-glutamate; L-glutamine; L-histidine; L-isoleucine; L-leucine; L-lysine; L-methionine; L-phenylalanine; L-proline; L-serine; L-sorbose; L-threonine; L-tryptophan; L-tyrosine; L-valine; lanosterol; laurate; lignoceric acid; linoleic acid; maltose; melibiose; myo-inositol; myristate; myristoleate; N,N'-diformyldityrosine; NADP(+); nicotinate; NMN; octanoate; oleate; ornithine; oxaloacetate(2-); palmitate; palmitoleate; pectin; phenethyl acetate; phenylacetaldehyde; phospholipid; putrescine; pyridoxine; pyruvate; riboflavin; S-adenosyl-L-methionine; S-methyl-L-methionine; sn-glycero-3-phosphocholine; spermidine; spermine; stearate; succinate; sucrose; sulphite; taurine; thiamine(1+); thiamine(1+) diphosphate(1-); thiamine(1+) monophosphate; thymidine; thymine; tryptophol.
Boundary reactions, [extracellular], leaves the system: uracil; uridine; xanthosine; xylitol; zymosterol; 5-formyltetrahydrofolic acid; folic acid; (R)-mevalonate; decane; hexadecane; tributyrin.
Boundary reactions, [extracellular], both ways: D-glucose; H+; iron(2+); oxygen; phosphate; potassium; sodium; sulphate; urea; H2O.